Glycerol degradation via glycerol kinase pathway in Pseudonocardia autotrophica

Class: Polyol metabolism. Proteins placed by automatic annotation (unreviewed entries).

Sub-pathway: sn-glycerol 3-phosphate from glycerol
Step 1 of 1: glycerol kinase (EC 2.7.1.30). Genes: glpK_2 (BG845_03548, A0A1Y2MVR4)
  glycerol + ATP = sn-glycerol 3-phosphate + ADP + H(+) [RHEA:21644]
